Organism: Pseudomonas syringae pv. coryli. Proteins placed by automatic annotation (unreviewed entries).

Sub-pathway: L-serine from 3-phospho-D-glycerate
Step 1 of 3: phosphoglycerate dehydrogenase (EC 1.1.1.95); 2-oxoglutarate reductase (EC 1.1.1.399). Genes: ALO75_04593 (A0A0P9P4L4)
  (2R)-3-phosphoglycerate + NAD(+) = 3-phosphooxypyruvate + NADH + H(+) [RHEA:12641]
  (R)-2-hydroxyglutarate + NAD(+) = 2-oxoglutarate + NADH + H(+) [RHEA:49612]
Step 2 of 3: phosphoserine transaminase (EC 2.6.1.52). Genes: serC (ALO75_02518, A0A0P9TCM2)
  O-phospho-L-serine + 2-oxoglutarate = 3-phosphooxypyruvate + L-glutamate [RHEA:14329]
  4-(phosphooxy)-L-threonine + 2-oxoglutarate = (R)-3-hydroxy-2-oxo-4-phosphooxybutanoate + L-glutamate [RHEA:16573]
Step 3 of 3: phosphoserine phosphatase (EC 3.1.3.3). Genes: ALO75_04198 (A0A0P9MVN7)
  O-phospho-D-serine + H2O = D-serine + phosphate [RHEA:24873]
  O-phospho-L-serine + H2O = L-serine + phosphate [RHEA:21208]

Pathway: L-serine biosynthesis (amino-acid biosynthesis) in Pseudomonas syringae pv. coryli.
